One subsystem of EMBL GEMs Desulfohalobium retbaense DSM 5692, a genome-scale metabolic model of Desulfohalobium retbaense DSM 5692: 122 reactions and 35 genes.
The model file names no subsystems; reactions are grouped by the subsystem or pathway that their identifiers have in BiGG, VMH, KEGG or MetaCyc, so a group may be only a fragment of its pathway.

1. 3-oxoacyl-[acyl-carrier-protein] reductase (n-C4:0), EC 1.1.1.100
   Acetoacetyl-ACP + H+ + NADPH <=> (3R)-3-Hydroxyacyl-[acyl-carrier protein] + NADP+  (cytosol)
   Genes: WP_015751849.1 or WP_015752538.1

2. 3-hydroxyacyl-[acyl-carrier-protein] dehydratase (n-C4:0), EC 4.2.1.58
   (3R)-3-Hydroxyacyl-[acyl-carrier protein] => But-2-enoyl-[acyl-carrier protein] + H2O  (cytosol)
   Genes: WP_015752653.1

3. Enoyl-[acyl-carrier-protein] reductase (NADH) (n-C4:0), EC 2.3.1.-
   But-2-enoyl-[acyl-carrier protein] + H+ + NADH => Butyryl-ACP (n-C4:0ACP) + NAD+  (cytosol)
   Genes: WP_015752398.1

4. 3-oxoacyl-[acyl-carrier-protein] synthase (n-C6:0), EC 2.3.1.86
   Butyryl-ACP (n-C4:0ACP) + H+ + Malonyl-[acyl-carrier protein] => 3-Oxohexanoyl-[acyl-carrier protein] + Acyl carrier protein + CO2  (cytosol)
   Genes: WP_015751848.1 or WP_015751851.1

5. 3-oxoacyl-[acyl-carrier-protein] reductase (n-C6:0), EC 2.3.1.86
   3-Oxohexanoyl-[acyl-carrier protein] + H+ + NADPH <=> (R)-3-Hydroxyhexanoyl-[acyl-carrier protein] + NADP+  (cytosol)
   Genes: WP_015751849.1 or WP_015752538.1

6. 3-hydroxyacyl-[acyl-carrier-protein] dehydratase (n-C6:0), EC 4.2.1.59
   (R)-3-Hydroxyhexanoyl-[acyl-carrier protein] => H2O + Trans-Hex-2-enoyl-[acyl-carrier protein]  (cytosol)
   Genes: WP_015752653.1

7. Enoyl-[acyl-carrier-protein] reductase (NADH) (n-C6:0), EC 2.3.1.-
   H+ + NADH + Trans-Hex-2-enoyl-[acyl-carrier protein] => Hexanoyl-ACP (n-C6:0ACP) + NAD+  (cytosol)
   Genes: WP_015752398.1

8. 3-oxoacyl-[acyl-carrier-protein] synthase (n-C8:0), EC 2.3.1.86
   H+ + Hexanoyl-ACP (n-C6:0ACP) + Malonyl-[acyl-carrier protein] => 3-Oxooctanoyl-[acyl-carrier protein] + Acyl carrier protein + CO2  (cytosol)
   Genes: WP_015751848.1 or WP_015751851.1

9. 3-oxoacyl-[acyl-carrier-protein] reductase (n-C8:0), EC 2.3.1.86
   3-Oxooctanoyl-[acyl-carrier protein] + H+ + NADPH <=> (R)-3-Hydroxyoctanoyl-[acyl-carrier protein] + NADP+  (cytosol)
   Genes: WP_015751849.1 or WP_015752538.1

10. 3-hydroxyacyl-[acyl-carrier-protein] dehydratase (n-C8:0), EC 4.2.1.59
   (R)-3-Hydroxyoctanoyl-[acyl-carrier protein] => H2O + Trans-Oct-2-enoyl-[acyl-carrier protein]  (cytosol)
   Genes: WP_015752653.1

11. Enoyl-[acyl-carrier-protein] reductase (NADH) (n-C8:0), EC 2.3.1.-
   H+ + NADH + Trans-Oct-2-enoyl-[acyl-carrier protein] => NAD+ + Octanoyl-ACP (n-C8:0ACP)  (cytosol)
   Genes: WP_015752398.1

12. 3-oxoacyl-[acyl-carrier-protein] synthase (n-C10:0), EC 2.3.1.86
   H+ + Malonyl-[acyl-carrier protein] + Octanoyl-ACP (n-C8:0ACP) => 3-Oxodecanoyl-[acyl-carrier protein] + Acyl carrier protein + CO2  (cytosol)
   Genes: WP_015751848.1 or WP_015751851.1

13. 3-oxoacyl-[acyl-carrier-protein] reductase (n-C10:0), EC 2.3.1.86
   3-Oxodecanoyl-[acyl-carrier protein] + H+ + NADPH <=> (R)-3-Hydroxydecanoyl-[acyl-carrier protein] + NADP+  (cytosol)
   Genes: WP_015751849.1 or WP_015752538.1

14. 3-hydroxyacyl-[acyl-carrier-protein] dehydratase (n-C10:0), EC 4.2.1.59
   (R)-3-Hydroxydecanoyl-[acyl-carrier protein] => H2O + Trans-Dec-2-enoyl-[acyl-carrier protein]  (cytosol)
   Genes: WP_015752653.1

15. Enoyl-[acyl-carrier-protein] reductase (NADH) (n-C10:0), EC 2.3.1.-
   H+ + NADH + Trans-Dec-2-enoyl-[acyl-carrier protein] => Decanoyl-ACP (n-C10:0ACP) + NAD+  (cytosol)
   Genes: WP_015752398.1

16. 3-oxoacyl-[acyl-carrier-protein] synthase (n-C12:0), EC 2.3.1.86
   Decanoyl-ACP (n-C10:0ACP) + H+ + Malonyl-[acyl-carrier protein] => 3-Oxododecanoyl-[acyl-carrier protein] + Acyl carrier protein + CO2  (cytosol)
   Genes: WP_015751848.1 or WP_015751851.1

17. 3-oxoacyl-[acyl-carrier-protein] reductase (n-C12:0), EC 2.3.1.86
   3-Oxododecanoyl-[acyl-carrier protein] + H+ + NADPH <=> (R)-3-Hydroxydodecanoyl-[acyl-carrier protein] + NADP+  (cytosol)
   Genes: WP_015751849.1 or WP_015752538.1

18. 3-hydroxyacyl-[acyl-carrier-protein] dehydratase (n-C12:0), EC 4.2.1.59
   (R)-3-Hydroxydodecanoyl-[acyl-carrier protein] => H2O + Trans-Dodec-2-enoyl-[acyl-carrier protein]  (cytosol)
   Genes: WP_015752653.1

19. Enoyl-[acyl-carrier-protein] reductase (NADH) (n-C12:0), EC 2.3.1.-
   H+ + NADH + Trans-Dodec-2-enoyl-[acyl-carrier protein] => Dodecanoyl-ACP (n-C12:0ACP) + NAD+  (cytosol)
   Genes: WP_015752398.1

20. 3-oxoacyl-[acyl-carrier-protein] synthase (n-C14:0), EC 2.3.1.86
   Dodecanoyl-ACP (n-C12:0ACP) + H+ + Malonyl-[acyl-carrier protein] => 3-Oxotetradecanoyl-[acyl-carrier protein] + Acyl carrier protein + CO2  (cytosol)
   Genes: WP_015751848.1 or WP_015751851.1

21. 3-oxoacyl-[acyl-carrier-protein] reductase (n-C14:0), EC 2.3.1.86
   3-Oxotetradecanoyl-[acyl-carrier protein] + H+ + NADPH <=> (R)-3-Hydroxytetradecanoyl-[acyl-carrier protein] + NADP+  (cytosol)
   Genes: WP_015751849.1 or WP_015752538.1

22. 3-hydroxyacyl-[acyl-carrier-protein] dehydratase (n-C14:0), EC 4.2.1.59
   (R)-3-Hydroxytetradecanoyl-[acyl-carrier protein] => H2O + Trans-Tetradec-2-enoyl-[acyl-carrier protein]  (cytosol)
   Genes: WP_015752653.1

23. Enoyl-[acyl-carrier-protein] reductase (NADH) (n-C14:0), EC 2.3.1.-
   H+ + NADH + Trans-Tetradec-2-enoyl-[acyl-carrier protein] => Myristoyl-ACP (n-C14:0ACP) + NAD+  (cytosol)
   Genes: WP_015752398.1

24. 3-oxoacyl-[acyl-carrier-protein] synthase (n-C16:0), EC 2.3.1.86
   H+ + Malonyl-[acyl-carrier protein] + Myristoyl-ACP (n-C14:0ACP) => 3-Oxohexadecanoyl-[acyl-carrier protein] + Acyl carrier protein + CO2  (cytosol)
   Genes: WP_015751848.1 or WP_015751851.1

25. 3-oxoacyl-[acyl-carrier-protein] reductase (n-C16:0), EC 2.3.1.86
   3-Oxohexadecanoyl-[acyl-carrier protein] + H+ + NADPH <=> R-3-hydroxypalmitoyl-[acyl-carrier protein] + NADP+  (cytosol)
   Genes: WP_015751849.1 or WP_015752538.1

26. 3-hydroxyacyl-[acyl-carrier-protein] dehydratase (n-C16:0), EC 4.2.1.59
   R-3-hydroxypalmitoyl-[acyl-carrier protein] => H2O + Trans-Hexadec-2-enoyl-[acyl-carrier protein]  (cytosol)
   Genes: WP_015752653.1

27. Enoyl-[acyl-carrier-protein] reductase (NADH) (n-C16:0), EC 1.3.1.9
   H+ + NADH + Trans-Hexadec-2-enoyl-[acyl-carrier protein] => NAD+ + Palmitoyl-ACP (n-C16:0ACP)  (cytosol)
   Genes: WP_015752398.1

28. 3-oxoacyl-[acyl-carrier-protein] synthase (n-C18:0), EC 2.3.1.41
   H+ + Malonyl-[acyl-carrier protein] + Palmitoyl-ACP (n-C16:0ACP) => 3-Oxooctadecanoyl-[acyl-carrier protein] + Acyl carrier protein + CO2  (cytosol)
   Genes: WP_015751848.1 or WP_015751851.1

29. 3-oxoacyl-[acyl-carrier-protein] reductase (n-C18:0), EC 1.1.1.100
   3-Oxooctadecanoyl-[acyl-carrier protein] + H+ + NADPH <=> (R)-3-Hydroxyoctadecanoyl-[acyl-carrier protein] + NADP+  (cytosol)
   Genes: WP_015751849.1 or WP_015752538.1

30. 3-hydroxyacyl-[acyl-carrier-protein] dehydratase (n-C18:0), EC 4.2.1.61
   (R)-3-Hydroxyoctadecanoyl-[acyl-carrier protein] => H2O + Trans-octadec-2-enoyl-[acyl-carrier protein]  (cytosol)
   Genes: WP_015752653.1

31. Enoyl-[acyl-carrier-protein] reductase (NADH) (n-C18:0), EC 1.3.1.9
   H+ + NADH + Trans-octadec-2-enoyl-[acyl-carrier protein] => NAD+ + Octadecanoyl-ACP (n-C18:0ACP)  (cytosol)
   Genes: WP_015752398.1

32. Enoyl-[acyl-carrier-protein] reductase (NADPH) (n-C18:0), EC 1.3.1.10
   H+ + NADPH + Trans-octadec-2-enoyl-[acyl-carrier protein] => NADP+ + Octadecanoyl-ACP (n-C18:0ACP)  (cytosol)
   Genes: WP_015752398.1

33. Acyl-[acyl-carrier-protein] synthetase (n-C14:0), EC 6.2.1.20
   Acyl carrier protein + ATP + Tetradecanoate (n-C14:0) => AMP + Myristoyl-ACP (n-C14:0ACP) + Diphosphate  (cytosol)
   Genes: WP_015750504.1

34. Acyl-[acyl-carrier-protein] synthetase  (n-C14:1), EC 6.2.1.20
   Acyl carrier protein + ATP + Tetradecenoate (n-C14:1) => AMP + Diphosphate + Cis-tetradec-7-enoyl-[acyl-carrier protein] (n-C14:1)  (cytosol)
   Genes: WP_015750504.1

35. 3-oxoacyl-[acyl-carrier-protein] synthase (n-C16:1), EC 2.3.1.41
   H+ + Malonyl-[acyl-carrier protein] + Cis-tetradec-7-enoyl-[acyl-carrier protein] (n-C14:1) => 3-oxo-cis-palm-9-eoyl-[acyl-carrier protein] + Acyl carrier protein + CO2  (cytosol)
   Genes: WP_015751848.1 or WP_015751851.1

36. 3-oxoacyl-[acyl-carrier-protein] reductase (n-C16:1), EC 1.1.1.100
   3-oxo-cis-palm-9-eoyl-[acyl-carrier protein] + H+ + NADPH => (R)-3-hydroxy-cis-palm-9-eoyl-[acyl-carrier protein] + NADP+  (cytosol)
   Genes: WP_015751849.1 or WP_015752538.1

37. 3-hydroxyacyl-[acyl-carrier-protein] dehydratase (n-C16:1), EC 4.2.1.61
   (R)-3-hydroxy-cis-palm-9-eoyl-[acyl-carrier protein] => H2O + Trans-3-cis-9-palmitoleoyl-[acyl-carrier protein]  (cytosol)
   Genes: WP_015752653.1

38. Enoyl-[acyl-carrier-protein] reductase (NADH) (n-C16:1), EC 1.3.1.9
   H+ + NADH + Trans-3-cis-9-palmitoleoyl-[acyl-carrier protein] => Cis-hexadec-9-enoyl-[acyl-carrier protein] (n-C16:1) + NAD+  (cytosol)
   Genes: WP_015752398.1

39. 3-oxoacyl-[acyl-carrier-protein] synthase (n-C18:1), EC 2.3.1.179
   H+ + Cis-hexadec-9-enoyl-[acyl-carrier protein] (n-C16:1) + Malonyl-[acyl-carrier protein] => 3-oxo-cis-vacc-11-enoyl-[acyl-carrier protein] + Acyl carrier protein + CO2  (cytosol)
   Genes: WP_015751848.1 or WP_015751851.1

40. 3-oxoacyl-[acyl-carrier-protein] reductase (n-C18:1), EC 1.1.1.100
   3-oxo-cis-vacc-11-enoyl-[acyl-carrier protein] + H+ + NADPH => (R)-3-hydroxy-cis-vacc-11-enoyl-[acyl-carrier protein] + NADP+  (cytosol)
   Genes: WP_015751849.1 or WP_015752538.1

41. 3-hydroxyacyl-[acyl-carrier-protein] dehydratase (n-C18:1), EC 4.2.1.61
   (R)-3-hydroxy-cis-vacc-11-enoyl-[acyl-carrier protein] => H2O + Trans-3-cis-11-vacceoyl-[acyl-carrier protein]  (cytosol)
   Genes: WP_015752653.1

42. Enoyl-[acyl-carrier-protein] reductase (NADH) (n-C18:1), EC 1.3.1.9
   H+ + NADH + Trans-3-cis-11-vacceoyl-[acyl-carrier protein] => NAD+ + Cis-octadec-11-enoyl-[acyl-carrier protein] (n-C18:1)  (cytosol)
   Genes: WP_015752398.1

43. Enoyl-[acyl-carrier-protein] reductase (NADPH) (n-C18:1), EC 1.3.1.10
   H+ + NADPH + Trans-3-cis-11-vacceoyl-[acyl-carrier protein] => NADP+ + Cis-octadec-11-enoyl-[acyl-carrier protein] (n-C18:1)  (cytosol)
   Genes: WP_015752398.1

44. Acyl-[acyl-carrier-protein] synthetase  (n-C16:0), EC 6.2.1.20
   Acyl carrier protein + ATP + Hexadecanoate (n-C16:0) => AMP + Palmitoyl-ACP (n-C16:0ACP) + Diphosphate  (cytosol)
   Genes: WP_015750504.1

45. Acyl-[acyl-carrier-protein] synthetase  (n-C16:1)
   Acyl carrier protein + ATP + Hexadecenoate (n-C16:1) => AMP + Cis-hexadec-9-enoyl-[acyl-carrier protein] (n-C16:1) + Diphosphate  (cytosol)
   Genes: WP_015750504.1

46. Acyl-[acyl-carrier-protein] synthetase  (n-C18:1)
   Acyl carrier protein + ATP + Octadecenoate (n-C18:1) => AMP + Cis-octadec-11-enoyl-[acyl-carrier protein] (n-C18:1) + Diphosphate  (cytosol)
   Genes: WP_015750504.1

47. Acyl-[acyl-carrier-protein] synthetase  (n-C18:0), EC 6.2.1.20
   Acyl carrier protein + ATP + Octadecanoate (n-C18:0) => AMP + Octadecanoyl-ACP (n-C18:0ACP) + Diphosphate  (cytosol)
   Genes: WP_015750504.1

48. Acyl-[acyl-carrier-protein] synthetase  (n-C12:0), EC 6.2.1.
   Acyl carrier protein + ATP + Dodecanoate (n-C12:0) => AMP + Dodecanoyl-ACP (n-C12:0ACP) + Diphosphate  (cytosol)
   Genes: WP_015750504.1

49. Acyl-[acyl-carrier-protein] synthetase  (n-C10:0), EC 6.2.1.20
   Acyl carrier protein + ATP + Decanoate (n-C10:0) => AMP + Decanoyl-ACP (n-C10:0ACP) + Diphosphate  (cytosol)
   Genes: WP_015750504.1

50. Acyl-[acyl-carrier-protein] synthetase  (n-C8:0), EC 6.2.1.
   Acyl carrier protein + ATP + Octanoate (n-C8:0) => AMP + Octanoyl-ACP (n-C8:0ACP) + Diphosphate  (cytosol)
   Genes: WP_015750504.1

51. Enoyl-[acyl-carrier-protein] reductase (NADPH) (n-C16:1), EC 1.3.1.10
   H+ + NADPH + Trans-3-cis-9-palmitoleoyl-[acyl-carrier protein] => Cis-hexadec-9-enoyl-[acyl-carrier protein] (n-C16:1) + NADP+  (cytosol)
   Genes: WP_015752398.1

52. Enoyl-[acyl-carrier-protein] reductase (NADPH) (n-C16:0), EC 1.3.1.10
   H+ + NADPH + Trans-Hexadec-2-enoyl-[acyl-carrier protein] => NADP+ + Palmitoyl-ACP (n-C16:0ACP)  (cytosol)
   Genes: WP_015752398.1

53. Enoyl-[acyl-carrier-protein] reductase (NADPH) (n-C14:0), EC 2.3.1.86
   H+ + NADPH + Trans-Tetradec-2-enoyl-[acyl-carrier protein] => Myristoyl-ACP (n-C14:0ACP) + NADP+  (cytosol)
   Genes: WP_015752398.1

54. Enoyl-[acyl-carrier-protein] reductase (NADPH) (n-C12:0), EC 2.3.1.86
   H+ + NADPH + Trans-Dodec-2-enoyl-[acyl-carrier protein] => Dodecanoyl-ACP (n-C12:0ACP) + NADP+  (cytosol)
   Genes: WP_015752398.1

55. Enoyl-[acyl-carrier-protein] reductase (NADPH) (n-C10:0), EC 2.3.1.86
   H+ + NADPH + Trans-Dec-2-enoyl-[acyl-carrier protein] => Decanoyl-ACP (n-C10:0ACP) + NADP+  (cytosol)
   Genes: WP_015752398.1

56. Trans-2-decenoyl-ACP isomerase
   Trans-Dec-2-enoyl-[acyl-carrier protein] <=> Cis-dec-3-enoyl-[acyl-carrier protein] (n-C10:1)  (cytosol)
   Genes: WP_015752653.1

57. 3-oxoacyl-[acyl-carrier-protein] synthase (n-C12:1), EC 2.3.1.41
   Cis-dec-3-enoyl-[acyl-carrier protein] (n-C10:1) + H+ + Malonyl-[acyl-carrier protein] => 3-oxo-cis-dodec-5-enoyl-[acyl-carrier protein] + Acyl carrier protein + CO2  (cytosol)
   Genes: WP_015751848.1 or WP_015751851.1

58. 3-oxoacyl-[acyl-carrier-protein] reductase (n-C12:1), EC 1.1.1.100
   3-oxo-cis-dodec-5-enoyl-[acyl-carrier protein] + H+ + NADPH => (R)-3-hydroxy-cis-dodec-5-enoyl-[acyl-carrier protein] + NADP+  (cytosol)
   Genes: WP_015751849.1 or WP_015752538.1

59. 3-hydroxyacyl-[acyl-carrier-protein] dehydratase (n-C12:1), EC 4.2.1.61
   (R)-3-hydroxy-cis-dodec-5-enoyl-[acyl-carrier protein] => H2O + Trans-3-cis-5-dodecenoyl-[acyl-carrier protein]  (cytosol)
   Genes: WP_015752653.1

60. Enoyl-[acyl-carrier-protein] reductase (NADH) (n-C12:1), EC 1.3.1.9
   H+ + NADH + Trans-3-cis-5-dodecenoyl-[acyl-carrier protein] => Cis-dodec-5-enoyl-[acyl-carrier protein] (n-C12:1) + NAD+  (cytosol)
   Genes: WP_015752398.1

61. 3-oxoacyl-[acyl-carrier-protein] synthase (n-C14:1), EC 2.3.1.41
   Cis-dodec-5-enoyl-[acyl-carrier protein] (n-C12:1) + H+ + Malonyl-[acyl-carrier protein] => 3-oxo-cis-myristol-7-eoyl-[acyl-carrier protein] + Acyl carrier protein + CO2  (cytosol)
   Genes: WP_015751848.1 or WP_015751851.1

62. 3-oxoacyl-[acyl-carrier-protein] reductase (n-C14:1), EC 1.1.1.100
   3-oxo-cis-myristol-7-eoyl-[acyl-carrier protein] + H+ + NADPH => (R)-3-hydroxy-cis-myristol-7-eoyl-[acyl-carrier protein] + NADP+  (cytosol)
   Genes: WP_015751849.1 or WP_015752538.1

63. 3-hydroxyacyl-[acyl-carrier-protein] dehydratase (n-C14:1), EC 4.2.1.61
   (R)-3-hydroxy-cis-myristol-7-eoyl-[acyl-carrier protein] => H2O + Trans-3-cis-7-myristoleoyl-[acyl-carrier protein]  (cytosol)
   Genes: WP_015752653.1

64. Enoyl-[acyl-carrier-protein] reductase (NADH) (n-C14:1), EC 1.3.1.9
   H+ + NADH + Trans-3-cis-7-myristoleoyl-[acyl-carrier protein] => NAD+ + Cis-tetradec-7-enoyl-[acyl-carrier protein] (n-C14:1)  (cytosol)
   Genes: WP_015752398.1

65. Enoyl-[acyl-carrier-protein] reductase (NADPH) (n-C14:1), EC 1.3.1.10
   H+ + NADPH + Trans-3-cis-7-myristoleoyl-[acyl-carrier protein] => NADP+ + Cis-tetradec-7-enoyl-[acyl-carrier protein] (n-C14:1)  (cytosol)
   Genes: WP_015752398.1

66. Enoyl-[acyl-carrier-protein] reductase (NADPH) (n-C12:1), EC 1.3.1.10
   H+ + NADPH + Trans-3-cis-5-dodecenoyl-[acyl-carrier protein] => Cis-dodec-5-enoyl-[acyl-carrier protein] (n-C12:1) + NADP+  (cytosol)
   Genes: WP_015752398.1

67. Enoyl-[acyl-carrier-protein] reductase (NADPH) (n-C8:0), EC 2.3.1.86
   H+ + NADPH + Trans-Oct-2-enoyl-[acyl-carrier protein] => NADP+ + Octanoyl-ACP (n-C8:0ACP)  (cytosol)
   Genes: WP_015752398.1

68. Enoyl-[acyl-carrier-protein] reductase (NADPH) (n-C6:0), EC 2.3.1.86
   H+ + NADPH + Trans-Hex-2-enoyl-[acyl-carrier protein] => Hexanoyl-ACP (n-C6:0ACP) + NADP+  (cytosol)
   Genes: WP_015752398.1

69. Enoyl-[acyl-carrier-protein] reductase (NADPH) (n-C4:0), EC 2.3.1.86
   But-2-enoyl-[acyl-carrier protein] + H+ + NADPH => Butyryl-ACP (n-C4:0ACP) + NADP+  (cytosol)
   Genes: WP_015752398.1

70. D-alanine-D-alanine ligase (reversible), EC 6.3.2.4
   2 D-Alanine + ATP <=> ADP + D-Alanyl-D-alanine + H+ + Phosphate  (cytosol)
   Genes: WP_015751199.1 or WP_015751513.1

71. UDP-N-acetylmuramoyl-L-alanyl-D-glutamyl-meso-2,6-diaminopimeloyl-D-alanyl-D-alanine synthetase, EC 6.3.2.10
   D-Alanyl-D-alanine + ATP + UDP-N-acetylmuramoyl-L-alanyl-D-gamma-glutamyl-meso-2,6-diaminopimelate => ADP + H+ + Phosphate + UDP-N-acetylmuramoyl-L-alanyl-D-glutamyl-meso-2,6-diaminopimeloyl-D-alanyl-D-alanine  (cytosol)
   Genes: WP_015751192.1

72. Phospho-N-acetylmuramoyl-pentapeptide-transferase (meso-2,6-diaminopimelate), EC 2.7.8.13
   Undecaprenyl phosphate + UDP-N-acetylmuramoyl-L-alanyl-D-glutamyl-meso-2,6-diaminopimeloyl-D-alanyl-D-alanine => Undecaprenyl-diphospho-N-acetylmuramoyl-L-alanyl-D-glutamyl-meso-2,6-diaminopimeloyl-D-alanyl-D-alanine + UMP  (cytosol)
   Genes: WP_015751193.1

73. UDP-N-acetylglucosamine-N-acetylmuramyl-(pentapeptide)pyrophosphoryl-undecaprenol N-acetylglucosamine transferase, EC 2.4.1.227
   UDP-N-acetyl-D-glucosamine + Undecaprenyl-diphospho-N-acetylmuramoyl-L-alanyl-D-glutamyl-meso-2,6-diaminopimeloyl-D-alanyl-D-alanine => H+ + Undecaprenyl-diphospho-N-acetylmuramoyl-(N-acetylglucosamine)-L-ala-D-glu-meso-2,6-diaminopimeloyl-D-ala-D-ala + UDP  (cytosol)
   Genes: WP_015751196.1

74. PBP substrate translocator
   Undecaprenyl-diphospho-N-acetylmuramoyl-(N-acetylglucosamine)-L-ala-D-glu-meso-2,6-diaminopimeloyl-D-ala-D-ala [cytosol] <=> Undecaprenyl-diphospho-N-acetylmuramoyl-(N-acetylglucosamine)-L-ala-D-glu-meso-2,6-diaminopimeloyl-D-ala-D-ala [extracellular space]

75. Ethanolamine ammonia-lyase, EC 4.3.1.7
   Ethanolamine => Acetaldehyde + Ammonium  (cytosol)

76. Fatty-acid-CoA ligase (decanoate transport via vectoral Co-A coupling)
   ATP [cytosol] + CoA [cytosol] + Decanoate (n-C10:0) [periplasm] + H+ [periplasm] => AMP [cytosol] + Decanoyl-CoA (n-C10:0CoA) [cytosol] + H+ [cytosol] + Diphosphate [cytosol]
   Genes: WP_015752094.1

77. Fatty-acid-CoA thioesterase (decanoate), EC 3.1.2.2
   Decanoyl-CoA (n-C10:0CoA) + H2O => CoA + Decanoate (n-C10:0) + H+  (cytosol)

78. Fatty-acid-CoA ligase (dodecanoate transport via vectoral Co-A coupling)
   ATP [cytosol] + CoA [cytosol] + Dodecanoate (n-C12:0) [periplasm] + H+ [periplasm] => AMP [cytosol] + Dodecanoyl-CoA (n-C12:0CoA) [cytosol] + H+ [cytosol] + Diphosphate [cytosol]
   Genes: WP_015752094.1

79. Fatty-acid-CoA thioesterase (dodecanoate), EC 3.1.2.2
   Dodecanoyl-CoA (n-C12:0CoA) + H2O => CoA + Dodecanoate (n-C12:0) + H+  (cytosol)

80. Fatty-acid-CoA ligase (tetradecanoate transport via vectoral Co-A coupling)
   ATP [cytosol] + CoA [cytosol] + H+ [periplasm] + Tetradecanoate (n-C14:0) [periplasm] => AMP [cytosol] + H+ [cytosol] + Diphosphate [cytosol] + Tetradecanoyl-CoA (n-C14:0CoA) [cytosol]
   Genes: WP_015752094.1

81. Fatty-acid-CoA thioesterase (tetradecanoate), EC 3.1.2.2
   H2O + Tetradecanoyl-CoA (n-C14:0CoA) => CoA + H+ + Tetradecanoate (n-C14:0)  (cytosol)
   Genes: WP_015751144.1

82. Fatty-acid-CoA ligase (tetradecenoate transport via vectoral Co-A coupling)
   ATP [cytosol] + CoA [cytosol] + H+ [periplasm] + Tetradecenoate (n-C14:1) [periplasm] => AMP [cytosol] + H+ [cytosol] + Diphosphate [cytosol] + Tetradecenoyl-CoA (n-C14:1CoA) [cytosol]
   Genes: WP_015752094.1

83. Fatty-acid-CoA thioesterase (tetradecenoate)
   H2O + Tetradecenoyl-CoA (n-C14:1CoA) => CoA + H+ + Tetradecenoate (n-C14:1)  (cytosol)

84. Fatty-acid-CoA ligase (hexadecanoate transport via vectoral Co-A coupling)
   ATP [cytosol] + CoA [cytosol] + H+ [periplasm] + Hexadecanoate (n-C16:0) [periplasm] => AMP [cytosol] + H+ [cytosol] + Palmitoyl-CoA (n-C16:0CoA) [cytosol] + Diphosphate [cytosol]
   Genes: WP_015752094.1

85. Fatty-acid-CoA thioesterase (hexadecanoate), EC 3.1.2.22
   H2O + Palmitoyl-CoA (n-C16:0CoA) => CoA + H+ + Hexadecanoate (n-C16:0)  (cytosol)
   Genes: WP_015751144.1

86. Fatty-acid-CoA ligase (hexadecenoate transport via vectoral Co-A coupling)
   ATP [cytosol] + CoA [cytosol] + H+ [periplasm] + Hexadecenoate (n-C16:1) [periplasm] => AMP [cytosol] + H+ [cytosol] + Hexadecenoyl-CoA (n-C16:1CoA) [cytosol] + Diphosphate [cytosol]
   Genes: WP_015752094.1

87. Fatty-acid-CoA thioesterase (hexadecenoate)
   H2O + Hexadecenoyl-CoA (n-C16:1CoA) => CoA + H+ + Hexadecenoate (n-C16:1)  (cytosol)
   Genes: WP_015751144.1

88. Fatty-acid-CoA ligase (octadecanoate transport via vectoral Co-A coupling)
   ATP [cytosol] + CoA [cytosol] + H+ [periplasm] + Octadecanoate (n-C18:0) [periplasm] => AMP [cytosol] + H+ [cytosol] + Diphosphate [cytosol] + Stearoyl-CoA (n-C18:0CoA) [cytosol]
   Genes: WP_015752094.1

89. Fatty-acid-CoA ligase (octadecenoate transport via vectoral Co-A coupling)
   ATP [cytosol] + CoA [cytosol] + H+ [periplasm] + Octadecenoate (n-C18:1) [periplasm] => AMP [cytosol] + H+ [cytosol] + Octadecenoyl-CoA (n-C18:1CoA) [cytosol] + Diphosphate [cytosol]
   Genes: WP_015752094.1

90. Fatty-acid-CoA thioesterase (octadecenoate)
   H2O + Octadecenoyl-CoA (n-C18:1CoA) => CoA + H+ + Octadecenoate (n-C18:1)  (cytosol)

91. Fatty-acid-CoA ligase (hexanoate transport via vectoral Co-A coupling)
   ATP [cytosol] + CoA [cytosol] + H+ [periplasm] + Hexanoate (n-C6:0) [periplasm] => AMP [cytosol] + H+ [cytosol] + Hexanoyl-CoA (n-C6:0CoA) [cytosol] + Diphosphate [cytosol]
   Genes: WP_015752094.1

92. Fatty-acid-CoA thioesterase (hexanoate)
   H2O + Hexanoyl-CoA (n-C6:0CoA) => CoA + H+ + Hexanoate (n-C6:0)  (cytosol)

93. Fatty-acid-CoA ligase (octanoate transport via vectoral Co-A coupling)
   ATP [cytosol] + CoA [cytosol] + H+ [periplasm] + Octanoate (n-C8:0) [periplasm] => AMP [cytosol] + H+ [cytosol] + Octanoyl-CoA (n-C8:0CoA) [cytosol] + Diphosphate [cytosol]
   Genes: WP_015752094.1

94. Fatty-acid-CoA thioesterase (octanoate)
   H2O + Octanoyl-CoA (n-C8:0CoA) => CoA + H+ + Octanoate (n-C8:0)  (cytosol)

95. Glucosamine-1-phosphate N-acetyltransferase, EC 2.3.1.157
   Acetyl-CoA + D-Glucosamine 1-phosphate => N-Acetyl-D-glucosamine 1-phosphate + CoA + H+  (cytosol)
   Genes: WP_015752635.1

96. UDP-N-acetylglucosamine diphosphorylase, EC 2.7.7.23
   N-Acetyl-D-glucosamine 1-phosphate + H+ + UTP => Diphosphate + UDP-N-acetyl-D-glucosamine  (cytosol)
   Genes: WP_015752635.1

97. UDP-N-acetylglucosamine 1-carboxyvinyltransferase, EC 2.5.1.7
   Phosphoenolpyruvate + UDP-N-acetyl-D-glucosamine => Phosphate + UDP-N-acetyl-3-O-(1-carboxyvinyl)-D-glucosamine  (cytosol)
   Genes: WP_015751213.1

98. UDP-N-acetylenolpyruvoylglucosamine reductase, EC 1.3.1.98
   H+ + NADPH + UDP-N-acetyl-3-O-(1-carboxyvinyl)-D-glucosamine => NADP+ + UDP-N-acetylmuramate  (cytosol)
   Genes: WP_015751198.1

99. UDP-N-acetylmuramoyl-L-alanine synthetase, EC 6.3.2.8
   L-Alanine + ATP + UDP-N-acetylmuramate => ADP + H+ + Phosphate + UDP-N-acetylmuramoyl-L-alanine  (cytosol)
   Genes: WP_015751197.1

100. UDP-N-acetylmuramoyl-L-alanyl-D-glutamate synthetase, EC 6.3.2.9
   ATP + D-Glutamate + UDP-N-acetylmuramoyl-L-alanine => ADP + H+ + Phosphate + UDP-N-acetylmuramoyl-L-alanyl-D-glutamate  (cytosol)
   Genes: WP_015751194.1

101. UDP-N-acetylmuramoyl-L-alanyl-D-glutamyl-meso-2,6-diaminopimelate synthetase, EC 6.3.2.13
   Meso-2,6-Diaminoheptanedioate + ATP + UDP-N-acetylmuramoyl-L-alanyl-D-glutamate => ADP + H+ + Phosphate + UDP-N-acetylmuramoyl-L-alanyl-D-gamma-glutamyl-meso-2,6-diaminopimelate  (cytosol)
   Genes: WP_083777115.1

102. Alpha-D-glucose cytidylyltransferase, EC 2.7.7.33
   CTP + D-Glucose 1-phosphate + H+ <=> Diphosphate + CDP-glucose  (cytosol)

103. CDP glucose 4 6 dehydratase, EC 4.2.1.45
   CDP-glucose => H2O + CDP-4-dehydro-6-deoxy-D-glucose  (cytosol)

104. CDP 4 dehydro 6 deoxyglucose reductase
   H+ + NADH + CDP-4-dehydro-6-deoxy-D-glucose => H2O + NAD+ + CDP-4-dehydro-3-6-dideoxy-D-glucose  (cytosol)

105. CDP abequose synthase
   H+ + NADH + CDP-4-dehydro-3-6-dideoxy-D-glucose => NAD+ + CDP-abequose  (cytosol)

106. Abequosyl transferase
   CDP-abequose + Undecaprenyl diphosphate galactose-rhamnose-mannose => CDP + H+ + Undecaprenyl diphosphate galactose-rhamnose-mannose-abequose  (cytosol)

107. O-antigen Acetyl-Transferase
   Acetyl-CoA + Undecaprenyl diphosphate galactose-rhamnose-mannose-abequose => CoA + Undecaprenyl diphosphate galactose-rhamnose-mannose-abequose-acetyl  (cytosol)

108. Glucose-1-phosphate thymidylyltransferase, EC 2.7.7.24
   DTTP + D-Glucose 1-phosphate + H+ => DTDPglucose + Diphosphate  (cytosol)
   Genes: WP_041281796.1

109. DTDPglucose 4,6-dehydratase, EC 4.2.1.46
   DTDPglucose => DTDP-4-dehydro-6-deoxy-D-glucose + H2O  (cytosol)
   Genes: WP_015750768.1 or WP_015751064.1

110. DTDP-4-dehydrorhamnose 3,5-epimerase, EC 5.1.3.13
   DTDP-4-dehydro-6-deoxy-D-glucose => DTDP-4-dehydro-6-deoxy-L-mannose  (cytosol)

111. DTDP-4-dehydrorhamnose reductase, EC 1.1.1.133
   DTDP-4-dehydro-6-deoxy-L-mannose + H+ + NADPH => DTDP-L-rhamnose + NADP+  (cytosol)
   Genes: WP_015750767.1

112. Rhamnosyl transferase
   DTDP-L-rhamnose + Undecaprenyl diphosphate galactose => DTDP + H+ + Undecaprenyl diphosphate galactose-rhamnose  (cytosol)

113. Mannosyl transferase
   GDP-D-mannose + Undecaprenyl diphosphate galactose-rhamnose => GDP + H+ + Undecaprenyl diphosphate galactose-rhamnose-mannose  (cytosol)

114. UTP-glucose-1-phosphate uridylyltransferase (irreversible), EC 2.7.7.9
   D-Glucose 1-phosphate + H+ + UTP => Diphosphate + UDPglucose  (cytosol)
   Genes: WP_015752000.1 or WP_015752149.1

115. UDPglucose 6-dehydrogenase, EC 1.1.1.22
   H2O + 2 NAD+ + UDPglucose => 3 H+ + 2 NADH + UDP-D-glucuronate  (cytosol)
   Genes: WP_015752120.1

116. Glutamine-fructose-6-phosphate transaminase, EC 2.6.1.16
   D-Fructose 6-phosphate + L-Glutamine => D-Glucosamine 6-phosphate + L-Glutamate  (cytosol)
   Genes: WP_015750604.1

117. Phosphoglucosamine mutase, EC 5.4.2.10
   D-Glucosamine 1-phosphate <=> D-Glucosamine 6-phosphate  (cytosol)
   Genes: WP_015751765.1 or WP_015752150.1

118. Glutamate racemase, EC 5.1.1.3
   D-Glutamate <=> L-Glutamate  (cytosol)
   Genes: WP_015751885.1

119. Mannose-1-phosphate guanylyltransferase (GDP), EC 2.7.7.22
   GDP + H+ + D-Mannose 1-phosphate => GDP-D-mannose + Phosphate  (cytosol)
   Genes: WP_015750730.1 or WP_015750828.1

120. Undecaprenyl-diphosphatase
   H2O + Undecaprenyl diphosphate => H+ + Phosphate + Undecaprenyl phosphate  (cytosol)
   Genes: WP_015751726.1

121. Undecaprenol-phosphate galactosephosphotransferase
   2 H+ + Undecaprenyl phosphate + UDPgalactose => UMP + Undecaprenyl diphosphate galactose  (cytosol)

122. Undecaprenyl phosphate 4-amino-4-deoxy L-arabinose synthase
   Undecaprenyl phosphate + Uridine 5''-diphospho-{beta}-4-deoxy-4-amino-L-arabinose => Undecaprenyl phosphate-4-amino-4-deoxy-L-arabinose + UDP  (cytosol)
   Genes: WP_015751612.1

Genes: WP_015752653.1, WP_015751849.1, WP_015752538.1, WP_015751848.1, WP_015751851.1, WP_015750504.1, WP_015751199.1, WP_015751513.1, WP_015752398.1, WP_015751144.1, WP_015752094.1, WP_015752635.1, WP_041281796.1, WP_015752000.1, WP_015752149.1, WP_015750604.1, WP_015751885.1, WP_015750730.1, WP_015750828.1, WP_015751193.1, WP_015751765.1, WP_015752150.1, WP_015750767.1, WP_015750768.1, WP_015751064.1, WP_083777115.1, WP_015751213.1, WP_015751196.1, WP_015751194.1, WP_015751197.1, WP_015751198.1, WP_015751726.1, WP_015752120.1, WP_015751192.1, WP_015751612.1

Subsystem: Cell Envelope Biosynthesis